alpha-Linolenic acid metabolism - Yokenella regensburgei
KEGG pathway yre00592
Organism: Yokenella regensburgei (Prokaryotes > Bacteria > Enterobacteria > Yokenella)
Projected from a reference pathway through KEGG orthologs, so not all of it need apply to this organism.
Class: Metabolism > Lipid metabolism

Reactions:
- 3-Oxo-OPC8-CoA => OPC6-CoA. OPC6-CoA + Acetyl-CoA <=> CoA + 3-Oxo-OPC8-CoA (R07891, EC 2.3.1.16). Catalysed by acetyl-CoA acyltransferase: fadI (HEC60_11110), fadA (HEC60_18950).
- 3-Oxo-OPC6-CoA => OPC4-CoA. OPC4-CoA + Acetyl-CoA <=> CoA + 3-Oxo-OPC6-CoA (R07895, EC 2.3.1.16). Catalysed by acetyl-CoA acyltransferase: fadI, fadA.
- 3-Oxo-OPC4-CoA => (+)-7-Isojasmonic acid CoA. (+)-7-Isojasmonic acid CoA + Acetyl-CoA <=> CoA + 3-Oxo-OPC4-CoA (R07899, EC 2.3.1.16). Catalysed by acetyl-CoA acyltransferase: fadI, fadA.
- Phosphatidylcholine => (9Z,12Z,15Z)-Octadecatrienoic acid. Phosphatidylcholine + H2O <=> 1-Acyl-sn-glycero-3-phosphocholine + (9Z,12Z,15Z)-Octadecatrienoic acid (R07859, EC 3.1.1.4). Catalysed by phospholipase A1/A2: pldA (HEC60_18830).
- Phosphatidylcholine => (9Z,12Z,15Z)-Octadecatrienoic acid. Phosphatidylcholine + H2O <=> 2-Acyl-sn-glycero-3-phosphocholine + (9Z,12Z,15Z)-Octadecatrienoic acid (R07860, EC 3.1.1.32). Catalysed by phospholipase A1/A2: pldA.
